# C5-Branched dibasic acid metabolism - Streptomyces qaidamensis
KEGG pathway stsi00660
Organism: Streptomyces qaidamensis (Prokaryotes > Bacteria > Actinomycetota > Streptomyces)
Projected from a reference pathway through KEGG orthologs, so not all of it need apply to this organism.
Class: Metabolism > Carbohydrate metabolism

Isoleucine biosynthesis, pyruvate => 2-oxobutanoate (module M00535, partly present):
1. Pyruvate => (R)-2-Methylmalate. Reaction R07399. No gene is listed for this step.
2. (R)-2-Methylmalate <=> 2-Methylmaleate. (R)-2-Methylmalate <=> 2-Methylmaleate + H2O (R03896, EC 4.2.1.35). Catalysed by 3-isopropylmalate/(R)-2-methylmalate dehydratase large subunit: A4E84_28450; 3-isopropylmalate/(R)-2-methylmalate dehydratase small subunit: A4E84_28455.
3. 2-Methylmaleate <=> D-erythro-3-Methylmalate. 2-Methylmaleate + H2O <=> D-erythro-3-Methylmalate (R03898, EC 4.2.1.35). Catalysed by 3-isopropylmalate/(R)-2-methylmalate dehydratase large subunit: A4E84_28450; 3-isopropylmalate/(R)-2-methylmalate dehydratase small subunit: A4E84_28455.
4. D-erythro-3-Methylmalate <=> 2-Oxobutanoate. 2-Oxobutanoate + CO2 + NADH + H+ <=> D-erythro-3-Methylmalate + NAD+ (R00994, EC 1.1.1.85). Catalysed by 3-isopropylmalate dehydrogenase: A4E84_28265.

Further reactions:
  Pyruvate => Parapyruvate. Parapyruvate <=> 2 Pyruvate (R00008, EC 4.1.3.17). Catalysed by 4-hydroxy-4-methyl-2-oxoglutarate aldolase: A4E84_18475.
  Pyruvate => (S)-2-Acetolactate. (S)-2-Acetolactate + CO2 <=> 2 Pyruvate (R00226, EC 2.2.1.6). Catalysed by acetolactate synthase I/II/III large subunit: A4E84_14600, A4E84_22105, A4E84_28185; acetolactate synthase I/III small subunit: A4E84_28190.
  Itaconate <=> Itaconyl-CoA. ATP + Itaconate + CoA <=> ADP + Orthophosphate + Itaconyl-CoA (R02404, EC 6.2.1.5). Catalysed by succinyl-CoA synthetase alpha subunit: A4E84_24870, A4E84_33855; succinyl-CoA synthetase beta subunit: A4E84_24865, A4E84_33850.
  Itaconyl-CoA <=> Itaconate. Succinyl-CoA + Itaconate <=> Succinate + Itaconyl-CoA (R02407, EC 2.8.3.-). Catalysed by itaconate CoA-transferase: A4E84_36150.
  (S)-2-Methylmalate <=> (3S)-Citramalyl-CoA. Succinyl-CoA + (S)-2-Methylmalate <=> Succinate + (3S)-Citramalyl-CoA (R03154, EC 2.8.3.22). Catalysed by itaconate CoA-transferase: A4E84_36150.
